L-valine degradation in Paraburkholderia humisilvae

Class: Amino-acid degradation. Proteins placed by automatic annotation (unreviewed entries).

Member: 3-hydroxyisobutyrate dehydrogenase (EC 1.1.1.31). Genes: mmsB_2 (LMG29542_07061, A0A6J5F3I8)
  3-hydroxy-2-methylpropanoate + NAD(+) = 2-methyl-3-oxopropanoate + NADH + H(+) [RHEA:17681]
